A KEGG organism pathway
Organism: Paracidovorax avenae (Prokaryotes > Bacteria > Betaproteobacteria > Paracidovorax)
Genes are placed on KEGG's reference pathway by orthology. The organism may not use every step.

[Reactions]
- p-Tolualdehyde => Toluate. p-Tolualdehyde + NADP+ + H2O <=> Toluate + NADPH + H+ (R05289, EC 1.2.1.28). Catalysed by benzaldehyde dehydrogenase (NAD): Acav_1926.
- 2-Methylbenzaldehyde => o-Toluate. 2-Methylbenzaldehyde + NADP+ + H2O <=> o-Toluate + NADPH + H+ (R05663, EC 1.2.1.28). Catalysed by benzaldehyde dehydrogenase (NAD): Acav_1926.
- 3-Methylbenzaldehyde => m-Methylbenzoate. 3-Methylbenzaldehyde + NADP+ + H2O <=> m-Methylbenzoate + NADPH + H+ (R05664, EC 1.2.1.28). Catalysed by benzaldehyde dehydrogenase (NAD): Acav_1926.
- 2-Hydroxy-2,4-pentadienoate => 4-Hydroxy-2-oxopentanoate. 2-Hydroxy-2,4-pentadienoate + H2O <=> 4-Hydroxy-2-oxopentanoate (R02601, EC 4.2.1.80). Catalysed by 2-keto-4-pentenoate hydratase: Acav_1814.
- 2-Hydroxy-5-methyl-cis,cis-muconic semialdehyde => 2-Hydroxy-5-methyl-cis,cis-muconate. 2-Hydroxy-5-methyl-cis,cis-muconic semialdehyde + NAD+ + H2O <=> 2-Hydroxy-5-methyl-cis,cis-muconate + NADH + H+ (R05353, EC 1.2.1.85). Catalysed by aminomuconate-semialdehyde/2-hydroxymuconate-6-semialdehyde dehydrogenase: Acav_3012.
- 2-Hydroxy-5-methyl-cis,cis-muconate <=> 2-Oxo-5-methyl-cis-muconate (R05389, EC 5.3.2.6). Catalysed by 4-oxalocrotonate tautomerase: Acav_0466, Acav_3334.

This pathway is Xylene degradation - Paracidovorax avenae.
KEGG pathway aaa00622
Class: Metabolism > Xenobiotics biodegradation and metabolism
